AGORA2 Shewanella halifaxensis HAW EB4: Terpenoid backbone biosynthesis
Organism: Shewanella halifaxensis HAW EB4
15 reactions and 10 genes.

1. 1-deoxy-D-xylulose 5-phosphate synthase (DXPS), EC 4.1.3.37
   Glyceraldehyde 3-phosphate + proton + Pyruvate => Carbon dioxide + 1-deoxy-D-xylulose 5-phosphate  (cytosol)
   Genes: Shewanella_halifaxensis_HAW_EB4__.RAST.CDS.3293 or Shewanella_halifaxensis_HAW_EB4__.RAST.CDS.1501
   MetaNetX MNXR55306

2. 1-deoxy-D-xylulose reductoisomerase, reversible (DXPRIr), EC 1.1.1.267
   1-deoxy-D-xylulose 5-phosphate + proton + Nicotinamide adenine dinucleotide phosphate - reduced <=> 2-C-methyl-D-erythritol 4-phosphate + Nicotinamide adenine dinucleotide phosphate  (cytosol)
   Genes: Shewanella_halifaxensis_HAW_EB4__.RAST.CDS.3176
   MetaNetX MNXR1818

3. 2-C-methyl-D-erythritol 4-phosphate cytidylyltransferase (MEPCT), EC 2.7.7.60
   2-C-methyl-D-erythritol 4-phosphate + CTP + proton => 4-(cytidine 5-diphospho)-2-C-methyl-D-erythritol + Diphosphate  (cytosol)
   Genes: Shewanella_halifaxensis_HAW_EB4__.RAST.CDS.1312
   MetaNetX MNXR69431

4. 4-(cytidine 5-diphospho)-2-C-methyl-D-erythritol kinase (CDPMEK), EC 2.7.1.148
   4-(cytidine 5-diphospho)-2-C-methyl-D-erythritol + ATP => 2-phospho-4-(cytidine 5-diphospho)-2-C-methyl-D-erythritol + ADP + proton  (cytosol)
   Genes: Shewanella_halifaxensis_HAW_EB4__.RAST.CDS.3434
   MetaNetX MNXR1102

5. 2-C-methyl-D-erythritol 2,4-cyclodiphosphate synthase (MECDPS), EC 4.6.1.12
   2-phospho-4-(cytidine 5-diphospho)-2-C-methyl-D-erythritol => 2-C-methyl-D-erythritol 2,4-cyclodiphosphate + CMP  (cytosol)
   Genes: Shewanella_halifaxensis_HAW_EB4__.RAST.CDS.1313
   MetaNetX MNXR3474

6. 2C-methyl-D-erythritol 2,4 cyclodiphosphate dehydratase (MECDPDH2), EC 1.17.7.1
   2-C-methyl-D-erythritol 2,4-cyclodiphosphate + Nicotinamide adenine dinucleotide - reduced => 1-hydroxy-2-methyl-2-(E)-butenyl 4-diphosphate + Water + Nicotinamide adenine dinucleotide  (cytosol)
   Genes: Shewanella_halifaxensis_HAW_EB4__.RAST.CDS.1468
   MetaNetX MNXR55700

7. 1-hydroxy-2-methyl-2-(E)-butenyl 4-diphosphate reductase (dmpp) (DMPPS), EC 1.17.1.2
   1-hydroxy-2-methyl-2-(E)-butenyl 4-diphosphate + proton + Nicotinamide adenine dinucleotide - reduced => Dimethylallyl diphosphate + Water + Nicotinamide adenine dinucleotide  (cytosol)
   Genes: Shewanella_halifaxensis_HAW_EB4__.RAST.CDS.1215
   MetaNetX MNXR68731

8. 4-hydroxy-3-methylbut-2-enyl diphosphate reductase (NADP), reversible (DMPPS2r), EC 1.17.1.2
   1-hydroxy-2-methyl-2-(E)-butenyl 4-diphosphate + proton + Nicotinamide adenine dinucleotide phosphate - reduced <=> Dimethylallyl diphosphate + Water + Nicotinamide adenine dinucleotide phosphate  (cytosol)
   Genes: Shewanella_halifaxensis_HAW_EB4__.RAST.CDS.1215
   MetaNetX MNXR71767

9. 1-hydroxy-2-methyl-2-(E)-butenyl 4-diphosphate reductase (ipdp) (IPDPS), EC 1.17.1.2
   1-hydroxy-2-methyl-2-(E)-butenyl 4-diphosphate + proton + Nicotinamide adenine dinucleotide - reduced => Water + Isopentenyl diphosphate + Nicotinamide adenine dinucleotide  (cytosol)
   Genes: Shewanella_halifaxensis_HAW_EB4__.RAST.CDS.1215
   MetaNetX MNXR55660

10. geranylgeranyltranstransferase (GGTT), EC 2.5.1.81
   2-trans,6-trans,10-trans-geranylgeranyl diphosphate(3-) + Isopentenyl diphosphate => all-trans-Pentaprenyl diphosphate + Diphosphate  (cytosol)
   Genes: Shewanella_halifaxensis_HAW_EB4__.RAST.CDS.977
   MetaNetX MNXR71442

11. trans-pentaprenyltranstransferase (PPTT), EC 2.5.1.90
   Isopentenyl diphosphate + all-trans-Pentaprenyl diphosphate => all-trans-Hexaprenyl diphosphate + Diphosphate  (cytosol)
   Genes: Shewanella_halifaxensis_HAW_EB4__.RAST.CDS.977
   MetaNetX MNXR74519

12. trans-hexaprenyltranstransferase (HEXTT), EC 2.5.1.30
   all-trans-Hexaprenyl diphosphate + Isopentenyl diphosphate => all-trans-Heptaprenyl diphosphate + Diphosphate  (cytosol)
   Genes: Shewanella_halifaxensis_HAW_EB4__.RAST.CDS.977
   MetaNetX MNXR69238

13. all-trans-Heptaprenyltransferase (HETT), EC 2.5.1.90
   all-trans-Heptaprenyl diphosphate + Isopentenyl diphosphate => all-trans-Octaprenyl diphosphate + Diphosphate  (cytosol)
   Genes: Shewanella_halifaxensis_HAW_EB4__.RAST.CDS.977
   MetaNetX MNXR74518

14. isopentenyl-diphosphateNAD(P)+ oxidoreductase (IPDPS2), EC 1.17.1.2
   1-hydroxy-2-methyl-2-(E)-butenyl 4-diphosphate + proton + Nicotinamide adenine dinucleotide phosphate - reduced => Water + Isopentenyl diphosphate + Nicotinamide adenine dinucleotide phosphate  (cytosol)
   Genes: Shewanella_halifaxensis_HAW_EB4__.RAST.CDS.1215
   MetaNetX MNXR57060

15. solanesyl-diphosphate:4-hydroxybenzoate nonaprenyltransferase (SDPNPT)
   4-hydroxybenzoate + all-trans-Nonaprenyl diphosphate; solanesyl diphosphate <=> Nonaprenyl-4-hydroxybenzoate + Diphosphate  (cytosol)
   Genes: Shewanella_halifaxensis_HAW_EB4__.RAST.CDS.585